MapMan bin: Protein biosynthesis > organelle machinery > mitochondrial ribosome > large ribosomal subunit proteome > component mtRPL3
Species: Hordeum vulgare
Database: MapMan bin assignment (PLAZA 5.0)
Identifier: 17.7.1.1.4
Parent bin: Protein biosynthesis > organelle machinery > mitochondrial ribosome > large ribosomal subunit proteome

Genes assigned to this bin (1):
- Horvu_MOREX_3H01G224800
